Organism: Marchantia polymorpha
Source: MapMan bin assignment (MapMan store resource 538)

Transporter (5):
mapoly0013s0065, mapoly0060s0091, mapoly0081s0065, mapoly0091s0002, mapoly0104s0035

MapMan bin: Solute transport > carrier-mediated transport > APC superfamily > NCS-2 family
Identifier: 24.2.3.3
Parent bin: Solute transport > carrier-mediated transport > APC superfamily
Child terms with annotated genes: Solute transport > carrier-mediated transport > APC superfamily > NCS-2 family > solute transporter (NAT) (5)
